# Cationic antimicrobial peptide (CAMP) resistance - Pseudomyxococcus hansupus
KEGG pathway mym01503
Organism: Pseudomyxococcus hansupus (Prokaryotes > Bacteria > Myxococcota > Pseudomyxococcus)
Projected from a reference pathway through KEGG orthologs, so not all of it need apply to this organism.
Only part of this genome's gene assignments is listed here.
Class: Human Diseases > Drug resistance: antimicrobial

Interactions and regulation (reference wiring, genes placed by orthology):
- A176_002851 [acrA] binds A176_001073 [acrB].
- The complex of A176_002851 [acrA] + A176_001073 [acrB] binds A176_000923 [tolC]/A176_002729 [tolC]/A176_003006 [tolC].
- A176_002168 [lpxA] activates KDO2-lipid A.

Genes:
- A176_002168: Acyl-[acyl-carrier-protein]--UDP-N-acetylglucosamine O-acyltransferase [K00677; EC 2.3.1.129]
- A176_002917: N-acetylmuramoyl-L-alanine amidase AmiB precursor [K01448; EC 3.5.1.28]
- A176_003027: N-acetylmuramoyl-L-alanine amidase [K01448; EC 3.5.1.28]
- A176_004990: N-acetylmuramoyl-L-alanine amidase [K01448; EC 3.5.1.28]
- A176_002851: hypothetical protein [K03585]
- A176_003171: Peptidyl-prolyl cis-trans isomerase PpiA precursor [K03767; EC 5.2.1.8]
- A176_003172: Peptidyl-prolyl cis-trans isomerase PpiA precursor [K03767; EC 5.2.1.8]
- A176_005786: Peptidyl-prolyl cis-trans isomerase [K03767; EC 5.2.1.8]
- A176_000242: HtrA protease/chaperone protein [K04771; EC 3.4.21.107]
- A176_002572: HtrA protease/chaperone protein [K04771; EC 3.4.21.107]
- A176_002861: putative protease [K04771; EC 3.4.21.107]
- A176_004015: HtrA protease/chaperone protein [K04771; EC 3.4.21.107]
- A176_004913: HtrA protease/chaperone protein [K04771; EC 3.4.21.107]
- A176_006046: HtrA protease/chaperone protein [K04771; EC 3.4.21.107]
- A176_006700: hypothetical protein [K04771; EC 3.4.21.107]
- A176_000923: outer membrane efflux protein [K12340]
- A176_002729: Outer membrane protein assembly factor YaeT precursor [K12340]
- A176_003006: Heavy metal RND efflux outer membrane protein, CzcC family [K12340]
- A176_001073: Cobalt-zinc-cadmium resistance protein CzcA [K18138]
